Thiamine metabolism - Sandaracinobacteroides saxicola
KEGG pathway sand00730
Organism: Sandaracinobacteroides saxicola (Prokaryotes > Bacteria > Alphaproteobacteria > Sandaracinobacteroides)
Genes are placed on KEGG's reference pathway by orthology. The organism may not use every step.
Class: Metabolism > Metabolism of cofactors and vitamins

Thiamine biosynthesis, prokaryotes, AIR (+ DXP/tyrosine) => TMP/TPP (module M00127, partly present):
Step 1: Sulfur-carrier protein => Adenylyl-[sulfur-carrier protein]. Reaction R07459. No gene is listed for this step.
Step 2: Adenylyl-[sulfur-carrier protein] => Thiocarboxy-[sulfur-carrier protein]. Reaction R07461. No gene is listed for this step.
Step 3: New starting compound: L-Tyrosine => Iminoglycine. Reaction R10246. No gene is listed for this step.
Step 4: 1-Deoxy-D-xylulose 5-phosphate + Iminoglycine + Thiocarboxy-[sulfur-carrier protein] => 2-[(2R,5Z)-2-Carboxy-4-methylthiazol-5(2H)-ylidene]ethyl phosphate. 1-Deoxy-D-xylulose 5-phosphate + Iminoglycine + Thiocarboxy-[sulfur-carrier protein] <=> 2-[(2R,5Z)-2-Carboxy-4-methylthiazol-5(2H)-ylidene]ethyl phosphate + Sulfur-carrier protein + 2 H2O (R10247, EC 2.8.1.10). Catalysed by thiazole synthase: H3309_12750.
Step 5: 2-[(2R,5Z)-2-Carboxy-4-methylthiazol-5(2H)-ylidene]ethyl phosphate => 2-(2-Carboxy-4-methylthiazol-5-yl)ethyl phosphate. Reaction R09977. No gene is listed for this step.
Step 6: New starting compound: Aminoimidazole ribotide => 4-Amino-2-methyl-5-(phosphooxymethyl)pyrimidine. Aminoimidazole ribotide + S-Adenosyl-L-methionine <=> 4-Amino-2-methyl-5-(phosphooxymethyl)pyrimidine + 5'-Deoxyadenosine + L-Methionine + Formate + CO (R03472, EC 4.1.99.17). Catalysed by phosphomethylpyrimidine synthase: thiC (H3309_07595).
Step 7: 4-Amino-2-methyl-5-(phosphooxymethyl)pyrimidine => 4-Amino-5-hydroxymethyl-2-methylpyrimidine diphosphate. ATP + 4-Amino-2-methyl-5-(phosphooxymethyl)pyrimidine <=> ADP + 4-Amino-5-hydroxymethyl-2-methylpyrimidine diphosphate (R04509, EC 2.7.4.7). Catalysed by hydroxymethylpyrimidine/phosphomethylpyrimidine kinase: thiD (H3309_10365).
Step 8: 4-Amino-5-hydroxymethyl-2-methylpyrimidine diphosphate + 2-(2-Carboxy-4-methylthiazol-5-yl)ethyl phosphate => Thiamin monophosphate. 4-Amino-5-hydroxymethyl-2-methylpyrimidine diphosphate + 2-(2-Carboxy-4-methylthiazol-5-yl)ethyl phosphate <=> Thiamin monophosphate + Diphosphate + CO2 (R10712, EC 2.5.1.3). Catalysed by thiamine-phosphate pyrophosphorylase: thiE (H3309_04630), H3309_16490.
Step 9: Thiamin monophosphate => Thiamin diphosphate. ATP + Thiamin monophosphate <=> ADP + Thiamin diphosphate (R00617, EC 2.7.4.16). Catalysed by thiamine-monophosphate kinase: thiL (H3309_05095).

Thiamine salvage pathway, HMP/HET => TMP (module M00899, partly present):
Step 1: 5-(2-Hydroxyethyl)-4-methylthiazole => 4-Methyl-5-(2-phosphooxyethyl)thiazole. Reaction R04448. No gene is listed for this step.
Step 2: New starting compound: 4-Amino-5-hydroxymethyl-2-methylpyrimidine => 4-Amino-2-methyl-5-(phosphooxymethyl)pyrimidine. ATP + 4-Amino-5-hydroxymethyl-2-methylpyrimidine <=> ADP + 4-Amino-2-methyl-5-(phosphooxymethyl)pyrimidine (R03471, EC 2.7.1.49). Catalysed by hydroxymethylpyrimidine/phosphomethylpyrimidine kinase: thiD.
Step 3: 4-Amino-2-methyl-5-(phosphooxymethyl)pyrimidine => 4-Amino-5-hydroxymethyl-2-methylpyrimidine diphosphate. Reaction R04509 (thiD), as in step 7 of module M00127.
Step 4: 4-Amino-5-hydroxymethyl-2-methylpyrimidine diphosphate + 4-Methyl-5-(2-phosphooxyethyl)thiazole => Thiamin monophosphate. 4-Amino-5-hydroxymethyl-2-methylpyrimidine diphosphate + 4-Methyl-5-(2-phosphooxyethyl)thiazole <=> Diphosphate + Thiamin monophosphate (R03223, EC 2.5.1.3). Catalysed by thiamine-phosphate pyrophosphorylase: thiE, H3309_16490.

Further reactions:
- Thiamin monophosphate => Thiamine. Thiamin monophosphate + H2O <=> Thiamine + Orthophosphate (R02135, EC 3.1.3.1). Catalysed by alkaline phosphatase: H3309_13485.
- Thiamin diphosphate => Thiamin triphosphate. Thiamin diphosphate + ADP <=> Thiamin triphosphate + AMP (R11319, EC 2.7.4.3). Catalysed by adenylate kinase: H3309_01405.
- D-Glyceraldehyde 3-phosphate + Pyruvate => 1-Deoxy-D-xylulose 5-phosphate. Pyruvate + D-Glyceraldehyde 3-phosphate <=> 1-Deoxy-D-xylulose 5-phosphate + CO2 (R05636, EC 2.2.1.7). Catalysed by 1-deoxy-D-xylulose-5-phosphate synthase: H3309_10980.
- [Enzyme]-cysteine + L-Cysteine => [Enzyme]-S-sulfanylcysteine. [Enzyme]-cysteine + L-Cysteine <=> [Enzyme]-S-sulfanylcysteine + L-Alanine (R07460, EC 2.8.1.7). Catalysed by cysteine desulfurase: H3309_09705, H3309_09710.
